EMBL GEMs Muribacter muris Ackerman80 443D: Citric Acid Cycle
Organism: Muribacter muris Ackerman80 443D
12 reactions and 17 genes.
The model file names no subsystems; reactions are grouped by the subsystem or pathway that their identifiers have in BiGG, VMH, KEGG or MetaCyc, so a group may be only a fragment of its pathway.

1. Fumarate reductase
   Fumarate + Menaquinol 8 -> Menaquinone 8 + Succinate  (cytosol)
   Genes: WP_047975761.1 and WP_047975762.1 and WP_047975763.1 and WP_047975764.1

2. Succinyl-CoA synthetase (ADP-forming), EC 6.2.1.5
   ATP + CoA + Succinate <-> ADP + Phosphate + Succinyl-CoA  (cytosol)
   Genes: WP_047977841.1 and WP_047977842.1

3. Fumarate reductase, EC 1.3.99.1
   2-Demethylmenaquinol 8 + Fumarate -> 2-Demethylmenaquinone 8 + Succinate  (cytosol)
   Genes: WP_047975761.1 and WP_047975762.1 and WP_047975763.1 and WP_047975764.1

4. Fumarase, EC 4.2.1.2
   Fumarate + H2O <-> L-Malate  (cytosol)
   Genes: WP_047976771.1

5. Malate dehydrogenase, EC 1.1.1.37
   L-Malate + NAD+ <-> H+ + NADH + Oxaloacetate  (cytosol)
   Genes: WP_047976398.1

6. Citrate synthase, EC 2.3.3.3
   Acetyl-CoA + H2O + Oxaloacetate -> Citrate + CoA + H+  (cytosol)
   Genes: WP_047975968.1

7. Aconitase, EC 4.2.1.3
   Citrate <-> Isocitrate  (cytosol)
   Genes: WP_047975969.1

8. Aconitase (half-reaction B, Isocitrate hydro-lyase), EC 4.2.1.3
   Cis-Aconitate + H2O <-> Isocitrate  (cytosol)
   Genes: WP_047975969.1

9. Isocitrate dehydrogenase (NADP), EC 1.1.1.42
   Isocitrate + NADP+ <-> 2-Oxoglutarate + CO2 + NADPH  (cytosol)
   Genes: WP_047975970.1

10. 2-Oxogluterate dehydrogenase, EC 2.3.1.61
   2-Oxoglutarate + CoA + NAD+ -> CO2 + NADH + Succinyl-CoA  (cytosol)
   Genes: WP_047976600.1 and WP_047977843.1 and WP_047977844.1

11. Aconitase (half-reaction A, Citrate hydro-lyase), EC 4.2.1.3
   Citrate <-> Cis-Aconitate + H2O  (cytosol)
   Genes: WP_047975969.1

12. Citrate lyase, EC 4.1.3.6
   Citrate -> Acetate + Oxaloacetate  (cytosol)
   Genes: WP_047976592.1 and WP_047976593.1 and WP_047976594.1